Regulon: Eucgr.F03303 targets
Species: Eucalyptus grandis
Database: PlantRegMap
Method: promoter scan with the factor's binding motif, no further support

Genes with the motif in their promoter (195):
Eucgr.G02006, Eucgr.L00678, Eucgr.G03030, Eucgr.C02875, Eucgr.I00333, Eucgr.F03089, Eucgr.K02986, Eucgr.I01652, Eucgr.I01412, Eucgr.F02232, Eucgr.E03576, Eucgr.B02103, Eucgr.K03169, Eucgr.H03284, Eucgr.I02306, Eucgr.A02361, Eucgr.G01628, Eucgr.L00070, Eucgr.I01064, Eucgr.D01084, Eucgr.F02654, Eucgr.B03389, Eucgr.L01269, Eucgr.E00019, Eucgr.E02341,
Eucgr.D01829, Eucgr.D01738, Eucgr.B02136, Eucgr.K01702, Eucgr.H04502, Eucgr.E01850, Eucgr.J00783, Eucgr.B03636, Eucgr.H03396, Eucgr.K01236, Eucgr.B00691, Eucgr.C02351, Eucgr.G02033, Eucgr.G00809, Eucgr.J02089, Eucgr.H00938, Eucgr.D02503, Eucgr.K01836, Eucgr.E01636, Eucgr.H00998, Eucgr.D02300, Eucgr.I00609, Eucgr.B01665, Eucgr.E00888, Eucgr.I01413,
Eucgr.B00238, Eucgr.H01252, Eucgr.I01776, Eucgr.H00121, Eucgr.E04213, Eucgr.E04212, Eucgr.J00463, Eucgr.I01460, Eucgr.H03123, Eucgr.C02900, Eucgr.B01767, Eucgr.B00253, Eucgr.K01864, Eucgr.B02040, Eucgr.L02534, Eucgr.H01192, Eucgr.H02945, Eucgr.K00928, Eucgr.K03325, Eucgr.I01426, Eucgr.D01012, Eucgr.D02400, Eucgr.F00414, Eucgr.E00765, Eucgr.A02143,
Eucgr.E03474, Eucgr.A00838, Eucgr.C03762, Eucgr.J02121, Eucgr.C00440, Eucgr.E01804, Eucgr.B00401, Eucgr.C03706, Eucgr.A00417, Eucgr.J02222, Eucgr.E00217, Eucgr.G02018, Eucgr.G02794, Eucgr.B03538, Eucgr.B01334, Eucgr.E04030, Eucgr.H02689, Eucgr.D00178, Eucgr.H03059, Eucgr.H02514, Eucgr.C00714, Eucgr.L00970, Eucgr.L01980, Eucgr.G03152, Eucgr.K02132,
Eucgr.E00513, Eucgr.D01201, Eucgr.E04121, Eucgr.B00402, Eucgr.E03331, Eucgr.J00686, Eucgr.L00818, Eucgr.H01614, Eucgr.D00636, Eucgr.A00139, Eucgr.J02077, Eucgr.E03716, Eucgr.A00676, Eucgr.G03198, Eucgr.B00498, Eucgr.G02028, Eucgr.F03415, Eucgr.I00311, Eucgr.K03564, Eucgr.L02349, Eucgr.F02538, Eucgr.G01998, Eucgr.E03355, Eucgr.B03453, Eucgr.G03162,
Eucgr.H00396, Eucgr.D01243, Eucgr.H04131, Eucgr.H02561, Eucgr.L02761, Eucgr.I00334, Eucgr.G00872, Eucgr.E03234, Eucgr.F03285, Eucgr.B02473, Eucgr.I01229, Eucgr.G02032, Eucgr.G03073, Eucgr.E00647, Eucgr.A00120, Eucgr.A02475, Eucgr.K03210, Eucgr.H01878, Eucgr.F03344, Eucgr.K00813, Eucgr.G02572, Eucgr.K03368, Eucgr.B02058, Eucgr.B01758, Eucgr.C00482,
Eucgr.L01216, Eucgr.G01994, Eucgr.F01387, Eucgr.J02360, Eucgr.J01545, Eucgr.C00770, Eucgr.F01566, Eucgr.B00499, Eucgr.J02557, Eucgr.I01636, Eucgr.B00497, Eucgr.J00350, Eucgr.B02941, Eucgr.G03335, Eucgr.E01803, Eucgr.F01066, Eucgr.L00652, Eucgr.H02995, Eucgr.F03755, Eucgr.H04798, Eucgr.G02004, Eucgr.H01680, Eucgr.C03604, Eucgr.L02381, Eucgr.J02132,
Eucgr.G01997, Eucgr.G02732, Eucgr.F03506, Eucgr.E01050, Eucgr.G00939, Eucgr.A00272, Eucgr.A01836, Eucgr.F01855, Eucgr.B00869, Eucgr.A01517, Eucgr.A02126, Eucgr.E00100, Eucgr.K03114, Eucgr.H00815, Eucgr.H03359, Eucgr.A01792, Eucgr.G02663, Eucgr.K03442, Eucgr.E00570, Eucgr.F02001
